Organism: Nicotiana sylvestris
Source: PlantRegMap (part 2 of 4)

Genes with the motif in their promoter, continued:
LOC104219596, LOC104219599, LOC104219600, LOC104219608, LOC104219617, LOC104219630, LOC104219639, LOC104219650, LOC104219652, LOC104219654, LOC104219656, LOC104219658, LOC104219659, LOC104219672, LOC104219677, LOC104219682, LOC104219693, LOC104219694, LOC104219697, LOC104219701, LOC104219703, LOC104219710, LOC104219715, LOC104219720, LOC104219727,
LOC104219733, LOC104219734, LOC104219740, LOC104219743, LOC104219744, LOC104219747, LOC104219756, LOC104219759, LOC104219760, LOC104219767, LOC104219779, LOC104219789, LOC104219793, LOC104219796, LOC104219820, LOC104219834, LOC104219844, LOC104219853, LOC104219855, LOC104219864, LOC104219871, LOC104219876, LOC104219888, LOC104219889, LOC104219904,
LOC104219914, LOC104219929, LOC104219945, LOC104219946, LOC104219951, LOC104219959, LOC104219961, LOC104219968, LOC104219993, LOC104220001, LOC104220004, LOC104220013, LOC104220016, LOC104220032, LOC104220036, LOC104220054, LOC104220062, LOC104220068, LOC104220078, LOC104220118, LOC104220122, LOC104220131, LOC104220134, LOC104220143, LOC104220152,
LOC104220153, LOC104220170, LOC104220172, LOC104220174, LOC104220177, LOC104220179, LOC104220183, LOC104220192, LOC104220194, LOC104220233, LOC104220251, LOC104220256, LOC104220266, LOC104220268, LOC104220276, LOC104220277, LOC104220287, LOC104220289, LOC104220298, LOC104220321, LOC104220329, LOC104220330, LOC104220355, LOC104220357, LOC104220379,
LOC104220382, LOC104220388, LOC104220400, LOC104220421, LOC104220424, LOC104220426, LOC104220441, LOC104220454, LOC104220455, LOC104220458, LOC104220463, LOC104220469, LOC104220471, LOC104220472, LOC104220475, LOC104220483, LOC104220490, LOC104220494, LOC104220495, LOC104220521, LOC104220524, LOC104220549, LOC104220550, LOC104220553, LOC104220554,
LOC104220560, LOC104220561, LOC104220566, LOC104220574, LOC104220576, LOC104220582, LOC104220585, LOC104220586, LOC104220593, LOC104220611, LOC104220622, LOC104220632, LOC104220636, LOC104220652, LOC104220655, LOC104220657, LOC104220680, LOC104220681, LOC104220687, LOC104220709, LOC104220710, LOC104220712, LOC104220721, LOC104220727, LOC104220743,
LOC104220747, LOC104220750, LOC104220752, LOC104220753, LOC104220760, LOC104220767, LOC104220768, LOC104220771, LOC104220775, LOC104220776, LOC104220777, LOC104220778, LOC104220788, LOC104220789, LOC104220795, LOC104220800, LOC104220806, LOC104220816, LOC104220824, LOC104220828, LOC104220841, LOC104220850, LOC104220852, LOC104220853, LOC104220854,
LOC104220855, LOC104220856, LOC104220859, LOC104220873, LOC104220881, LOC104220885, LOC104220891, LOC104220901, LOC104220903, LOC104220904, LOC104220917, LOC104220918, LOC104220923, LOC104220925, LOC104220927, LOC104220928, LOC104220930, LOC104220938, LOC104220939, LOC104220940, LOC104220942, LOC104220947, LOC104220950, LOC104220951, LOC104220956,
LOC104220964, LOC104220965, LOC104220969, LOC104220970, LOC104220982, LOC104220986, LOC104220990, LOC104221000, LOC104221003, LOC104221008, LOC104221010, LOC104221028, LOC104221032, LOC104221039, LOC104221043, LOC104221056, LOC104221069, LOC104221097, LOC104221098, LOC104221101, LOC104221105, LOC104221117, LOC104221120, LOC104221121, LOC104221128,
LOC104221134, LOC104221161, LOC104221166, LOC104221178, LOC104221182, LOC104221191, LOC104221199, LOC104221201, LOC104221208, LOC104221215, LOC104221221, LOC104221229, LOC104221230, LOC104221237, LOC104221242, LOC104221244, LOC104221245, LOC104221251, LOC104221264, LOC104221271, LOC104221276, LOC104221286, LOC104221287, LOC104221289, LOC104221316,
LOC104221317, LOC104221320, LOC104221321, LOC104221339, LOC104221352, LOC104221355, LOC104221358, LOC104221364, LOC104221367, LOC104221370, LOC104221371, LOC104221379, LOC104221383, LOC104221384, LOC104221402, LOC104221409, LOC104221411, LOC104221415, LOC104221422, LOC104221428, LOC104221436, LOC104221439, LOC104221442, LOC104221448, LOC104221470,
LOC104221476, LOC104221481, LOC104221484, LOC104221485, LOC104221495, LOC104221503, LOC104221506, LOC104221510, LOC104221513, LOC104221523, LOC104221530, LOC104221534, LOC104221546, LOC104221548, LOC104221549, LOC104221555, LOC104221559, LOC104221561, LOC104221562, LOC104221573, LOC104221579, LOC104221580, LOC104221588, LOC104221599, LOC104221603,
LOC104221608, LOC104221623, LOC104221634, LOC104221652, LOC104221688, LOC104221695, LOC104221702, LOC104221716, LOC104221725, LOC104221741, LOC104221748, LOC104221749, LOC104221752, LOC104221760, LOC104221762, LOC104221764, LOC104221769, LOC104221775, LOC104221776, LOC104221791, LOC104221796, LOC104221798, LOC104221803, LOC104221806, LOC104221809,
LOC104221812, LOC104221815, LOC104221838, LOC104221846, LOC104221858, LOC104221867, LOC104221873, LOC104221875, LOC104221883, LOC104221886, LOC104221906, LOC104221915, LOC104221932, LOC104221940, LOC104221941, LOC104221948, LOC104221952, LOC104221954, LOC104221957, LOC104221959, LOC104221961, LOC104221971, LOC104221974, LOC104221980, LOC104221982,
LOC104222011, LOC104222014, LOC104222015, LOC104222018, LOC104222021, LOC104222038, LOC104222042, LOC104222043, LOC104222052, LOC104222055, LOC104222056, LOC104222065, LOC104222085, LOC104222096, LOC104222099, LOC104222108, LOC104222109, LOC104222112, LOC104222121, LOC104222125, LOC104222137, LOC104222140, LOC104222141, LOC104222143, LOC104222168,
LOC104222190, LOC104222191, LOC104222193, LOC104222205, LOC104222208, LOC104222217, LOC104222218, LOC104222221, LOC104222247, LOC104222256, LOC104222260, LOC104222264, LOC104222265, LOC104222274, LOC104222276, LOC104222277, LOC104222281, LOC104222292, LOC104222340, LOC104222343, LOC104222347, LOC104222353, LOC104222354, LOC104222355, LOC104222364,
LOC104222373, LOC104222401, LOC104222423, LOC104222424, LOC104222433, LOC104222443, LOC104222444, LOC104222446, LOC104222447, LOC104222448, LOC104222455, LOC104222463, LOC104222465, LOC104222474, LOC104222478, LOC104222482, LOC104222485, LOC104222496, LOC104222508, LOC104222509, LOC104222522, LOC104222527, LOC104222540, LOC104222549, LOC104222556,
LOC104222569, LOC104222578, LOC104222592, LOC104222607, LOC104222616, LOC104222623, LOC104222625, LOC104222626, LOC104222637, LOC104222638, LOC104222639, LOC104222646, LOC104222647, LOC104222649, LOC104222674, LOC104222697, LOC104222703, LOC104222710, LOC104222711, LOC104222712, LOC104222717, LOC104222743, LOC104222753, LOC104222756, LOC104222770,
LOC104222771, LOC104222772, LOC104222780, LOC104222798, LOC104222800, LOC104222822, LOC104222825, LOC104222826, LOC104222830, LOC104222833, LOC104222836, LOC104222841, LOC104222854, LOC104222861, LOC104222873, LOC104222881, LOC104222893, LOC104222894, LOC104222902, LOC104222916, LOC104222920, LOC104222928, LOC104222942, LOC104222949, LOC104222953,
LOC104222954, LOC104222955, LOC104222967, LOC104222968, LOC104222971, LOC104222975, LOC104222987, LOC104222993, LOC104222996, LOC104222998, LOC104223006, LOC104223009, LOC104223011, LOC104223018, LOC104223020, LOC104223034, LOC104223063, LOC104223065, LOC104223067, LOC104223071, LOC104223073, LOC104223076, LOC104223094, LOC104223107, LOC104223121,
LOC104223125, LOC104223129, LOC104223148, LOC104223149, LOC104223162, LOC104223163, LOC104223167, LOC104223176, LOC104223177, LOC104223194, LOC104223197, LOC104223220, LOC104223256, LOC104223260, LOC104223271, LOC104223291, LOC104223292, LOC104223298, LOC104223301, LOC104223313, LOC104223332, LOC104223336, LOC104223342, LOC104223343, LOC104223344,
LOC104223376, LOC104223389, LOC104223394, LOC104223401, LOC104223407, LOC104223420, LOC104223437, LOC104223443, LOC104223446, LOC104223449, LOC104223461, LOC104223465, LOC104223473, LOC104223474, LOC104223475, LOC104223489, LOC104223491, LOC104223499, LOC104223505, LOC104223506, LOC104223524, LOC104223526, LOC104223538, LOC104223567, LOC104223582,
LOC104223586, LOC104223605, LOC104223608, LOC104223611, LOC104223616, LOC104223631, LOC104223632, LOC104223634, LOC104223640, LOC104223644, LOC104223645, LOC104223654, LOC104223677, LOC104223688, LOC104223693, LOC104223695, LOC104223703, LOC104223705, LOC104223711, LOC104223716, LOC104223720, LOC104223725, LOC104223726, LOC104223734, LOC104223736,
LOC104223745, LOC104223751, LOC104223755, LOC104223759, LOC104223764, LOC104223766, LOC104223768, LOC104223771, LOC104223775, LOC104223776, LOC104223778, LOC104223784, LOC104223794, LOC104223795, LOC104223796, LOC104223819, LOC104223840, LOC104223841, LOC104223847, LOC104223861, LOC104223866, LOC104223868, LOC104223878, LOC104223883, LOC104223884,
LOC104223889, LOC104223899, LOC104223905, LOC104223910, LOC104223911, LOC104223914, LOC104223930, LOC104223934, LOC104223949, LOC104223950, LOC104223954, LOC104223959, LOC104223964, LOC104223977, LOC104223981, LOC104223985, LOC104223996, LOC104224000, LOC104224001, LOC104224007, LOC104224015, LOC104224035, LOC104224040, LOC104224054, LOC104224064,
LOC104224065, LOC104224070, LOC104224073, LOC104224078, LOC104224084, LOC104224091, LOC104224101, LOC104224104, LOC104224108, LOC104224116, LOC104224118, LOC104224129, LOC104224138, LOC104224143, LOC104224145, LOC104224153, LOC104224160, LOC104224161, LOC104224170, LOC104224190, LOC104224200, LOC104224201, LOC104224219, LOC104224221, LOC104224227,
LOC104224238, LOC104224259, LOC104224276, LOC104224277, LOC104224284, LOC104224285, LOC104224290, LOC104224299, LOC104224302, LOC104224303, LOC104224305, LOC104224313, LOC104224315, LOC104224316, LOC104224323, LOC104224324, LOC104224326, LOC104224330, LOC104224333, LOC104224334, LOC104224349, LOC104224354, LOC104224358, LOC104224365, LOC104224374,
LOC104224381, LOC104224403, LOC104224414, LOC104224416, LOC104224433, LOC104224434, LOC104224439, LOC104224464, LOC104224489, LOC104224492, LOC104224496, LOC104224498, LOC104224503, LOC104224508, LOC104224513, LOC104224515, LOC104224522, LOC104224523, LOC104224529, LOC104224541, LOC104224550, LOC104224556, LOC104224558, LOC104224559, LOC104224563,
LOC104224581, LOC104224586, LOC104224593, LOC104224598, LOC104224600, LOC104224606, LOC104224610, LOC104224613, LOC104224614, LOC104224633, LOC104224642, LOC104224647, LOC104224650, LOC104224658, LOC104224665, LOC104224672, LOC104224675, LOC104224676, LOC104224683, LOC104224702, LOC104224710, LOC104224725, LOC104224726, LOC104224728, LOC104224732,
LOC104224738, LOC104224778, LOC104224781, LOC104224782, LOC104224785, LOC104224789, LOC104224793, LOC104224801, LOC104224802, LOC104224815, LOC104224824, LOC104224835, LOC104224836, LOC104224838, LOC104224844, LOC104224847, LOC104224852, LOC104224855, LOC104224856, LOC104224864, LOC104224883, LOC104224884, LOC104224885, LOC104224888, LOC104224892,
LOC104224894, LOC104224899, LOC104224904, LOC104224915, LOC104224927, LOC104224943, LOC104224951, LOC104224975, LOC104224989, LOC104225001, LOC104225005, LOC104225008, LOC104225010, LOC104225012, LOC104225014, LOC104225022, LOC104225023, LOC104225032, LOC104225033, LOC104225037, LOC104225042, LOC104225063, LOC104225070, LOC104225071, LOC104225072,
LOC104225079, LOC104225090, LOC104225097, LOC104225104, LOC104225105, LOC104225108, LOC104225123, LOC104225131, LOC104225139, LOC104225143, LOC104225147, LOC104225154, LOC104225155, LOC104225156, LOC104225163, LOC104225164, LOC104225166, LOC104225175, LOC104225179, LOC104225184, LOC104225185, LOC104225192, LOC104225197, LOC104225200, LOC104225205,
LOC104225208, LOC104225217, LOC104225223, LOC104225224, LOC104225226, LOC104225232, LOC104225240, LOC104225249, LOC104225251, LOC104225265, LOC104225270, LOC104225282, LOC104225283, LOC104225284, LOC104225285, LOC104225295, LOC104225298, LOC104225306, LOC104225308, LOC104225309, LOC104225316, LOC104225324, LOC104225325, LOC104225347, LOC104225351,
LOC104225363, LOC104225369, LOC104225379, LOC104225393, LOC104225419, LOC104225420, LOC104225422, LOC104225423, LOC104225443, LOC104225470, LOC104225475, LOC104225479, LOC104225482, LOC104225491, LOC104225497, LOC104225501, LOC104225504, LOC104225510, LOC104225511, LOC104225515, LOC104225526, LOC104225529, LOC104225530, LOC104225552, LOC104225558,
LOC104225562, LOC104225577, LOC104225583, LOC104225588, LOC104225603, LOC104225605, LOC104225612, LOC104225614, LOC104225617, LOC104225626, LOC104225642, LOC104225644, LOC104225646, LOC104225649, LOC104225654, LOC104225665, LOC104225671, LOC104225672, LOC104225676, LOC104225679, LOC104225695, LOC104225702, LOC104225703, LOC104225714, LOC104225721,
LOC104225724, LOC104225734, LOC104225737, LOC104225755, LOC104225763, LOC104225764, LOC104225765, LOC104225771, LOC104225775, LOC104225780, LOC104225783, LOC104225784, LOC104225792, LOC104225797, LOC104225810, LOC104225819, LOC104225832, LOC104225833, LOC104225835, LOC104225854, LOC104225862, LOC104225863, LOC104225869, LOC104225872, LOC104225875,
LOC104225881, LOC104225889, LOC104225890, LOC104225894, LOC104225905, LOC104225910, LOC104225917, LOC104225929, LOC104225930, LOC104225937, LOC104225938, LOC104225941, LOC104225947, LOC104225949, LOC104225954, LOC104225956, LOC104225961, LOC104225972, LOC104225975, LOC104225983, LOC104225988, LOC104225992, LOC104225995, LOC104225998, LOC104226004,
LOC104226016, LOC104226023, LOC104226024, LOC104226025, LOC104226026, LOC104226035, LOC104226036, LOC104226063, LOC104226070, LOC104226076, LOC104226081, LOC104226094, LOC104226109, LOC104226123, LOC104226138, LOC104226145, LOC104226146, LOC104226152, LOC104226163, LOC104226166, LOC104226167, LOC104226183, LOC104226188, LOC104226212, LOC104226213,
LOC104226229, LOC104226233, LOC104226234, LOC104226245, LOC104226251, LOC104226254, LOC104226264, LOC104226272, LOC104226275, LOC104226287, LOC104226303, LOC104226305, LOC104226312, LOC104226322, LOC104226326, LOC104226328, LOC104226330, LOC104226355, LOC104226364, LOC104226370, LOC104226371, LOC104226377, LOC104226379, LOC104226382, LOC104226395,
LOC104226399, LOC104226400, LOC104226411, LOC104226429, LOC104226436, LOC104226449, LOC104226451, LOC104226457, LOC104226467, LOC104226469, LOC104226475, LOC104226486, LOC104226499, LOC104226500, LOC104226522, LOC104226527, LOC104226529, LOC104226535, LOC104226536, LOC104226544, LOC104226554, LOC104226560, LOC104226561, LOC104226586, LOC104226604,
LOC104226616, LOC104226619, LOC104226621, LOC104226629, LOC104226642, LOC104226653, LOC104226657, LOC104226659, LOC104226671, LOC104226677, LOC104226678, LOC104226682, LOC104226683, LOC104226685, LOC104226700, LOC104226707, LOC104226716, LOC104226721, LOC104226732, LOC104226738, LOC104226742, LOC104226758, LOC104226767, LOC104226769, LOC104226775,
LOC104226778, LOC104226791, LOC104226793, LOC104226795, LOC104226799, LOC104226803, LOC104226815, LOC104226817, LOC104226825, LOC104226827, LOC104226835, LOC104226870, LOC104226876, LOC104226878, LOC104226880, LOC104226881, LOC104226895, LOC104226910, LOC104226913, LOC104226916, LOC104226932, LOC104226938, LOC104226939, LOC104226942, LOC104226945,
LOC104226948, LOC104226951, LOC104226963, LOC104226966, LOC104226969, LOC104226971, LOC104226973, LOC104226974, LOC104226983, LOC104226996, LOC104226998, LOC104227001, LOC104227003, LOC104227020, LOC104227028, LOC104227030, LOC104227040, LOC104227064, LOC104227066, LOC104227071, LOC104227073, LOC104227079, LOC104227081, LOC104227084, LOC104227100,
LOC104227102, LOC104227106, LOC104227109, LOC104227118, LOC104227119, LOC104227121, LOC104227126, LOC104227142, LOC104227154, LOC104227156, LOC104227170, LOC104227171, LOC104227186, LOC104227187, LOC104227193, LOC104227204, LOC104227213, LOC104227221, LOC104227222, LOC104227227, LOC104227232, LOC104227246, LOC104227247, LOC104227249, LOC104227253,
LOC104227257, LOC104227270, LOC104227271, LOC104227275, LOC104227278, LOC104227281, LOC104227285, LOC104227292, LOC104227294, LOC104227298, LOC104227304, LOC104227310, LOC104227314, LOC104227316, LOC104227328, LOC104227349, LOC104227372, LOC104227376, LOC104227378, LOC104227384, LOC104227409, LOC104227413, LOC104227420, LOC104227426, LOC104227429,
LOC104227438, LOC104227445, LOC104227471, LOC104227475, LOC104227485, LOC104227492, LOC104227493, LOC104227498, LOC104227512, LOC104227513, LOC104227523, LOC104227524, LOC104227526, LOC104227538, LOC104227541, LOC104227550, LOC104227578, LOC104227582, LOC104227589, LOC104227599, LOC104227609, LOC104227619, LOC104227648, LOC104227651, LOC104227669,
LOC104227670, LOC104227690, LOC104227694, LOC104227702, LOC104227703, LOC104227721, LOC104227722, LOC104227728, LOC104227729, LOC104227739, LOC104227752, LOC104227755, LOC104227766, LOC104227767, LOC104227779, LOC104227783, LOC104227791, LOC104227803, LOC104227806, LOC104227811, LOC104227833, LOC104227837, LOC104227840, LOC104227843, LOC104227857,
LOC104227861, LOC104227878, LOC104227887, LOC104227892, LOC104227893, LOC104227904, LOC104227909, LOC104227926, LOC104227935, LOC104227938, LOC104227939, LOC104227940, LOC104227948, LOC104227950, LOC104227951, LOC104227965, LOC104227966, LOC104227978, LOC104227983, LOC104227984, LOC104227991, LOC104227995, LOC104228003, LOC104228017, LOC104228025,
LOC104228034, LOC104228036, LOC104228037, LOC104228042, LOC104228047, LOC104228052, LOC104228071, LOC104228079, LOC104228083, LOC104228087, LOC104228094, LOC104228108, LOC104228121, LOC104228123, LOC104228128, LOC104228129, LOC104228134, LOC104228144, LOC104228156, LOC104228168, LOC104228170, LOC104228179, LOC104228186, LOC104228187, LOC104228189,
LOC104228195, LOC104228201, LOC104228203, LOC104228222, LOC104228229, LOC104228233, LOC104228236, LOC104228254, LOC104228260, LOC104228290, LOC104228291, LOC104228300, LOC104228302, LOC104228311, LOC104228321, LOC104228322, LOC104228328, LOC104228331, LOC104228344, LOC104228352, LOC104228354, LOC104228356, LOC104228358, LOC104228371, LOC104228372,
LOC104228379, LOC104228386, LOC104228393, LOC104228396, LOC104228405, LOC104228419, LOC104228427, LOC104228428, LOC104228438, LOC104228453, LOC104228457, LOC104228466, LOC104228468, LOC104228471, LOC104228499, LOC104228504, LOC104228505, LOC104228506, LOC104228511, LOC104228517, LOC104228521, LOC104228525, LOC104228528, LOC104228530, LOC104228549,
LOC104228552, LOC104228553, LOC104228563, LOC104228572, LOC104228579, LOC104228583, LOC104228598, LOC104228602, LOC104228611, LOC104228620, LOC104228621, LOC104228627, LOC104228635, LOC104228642, LOC104228644, LOC104228645, LOC104228646, LOC104228652, LOC104228661, LOC104228663, LOC104228664, LOC104228670, LOC104228684, LOC104228687, LOC104228694,
LOC104228697, LOC104228705, LOC104228710, LOC104228712, LOC104228716, LOC104228718, LOC104228727, LOC104228729, LOC104228745, LOC104228746, LOC104228749, LOC104228752, LOC104228754, LOC104228763, LOC104228766, LOC104228767, LOC104228769, LOC104228772, LOC104228773, LOC104228779, LOC104228780, LOC104228784, LOC104228793, LOC104228795, LOC104228806,
LOC104228812, LOC104228820, LOC104228832, LOC104228850, LOC104228859, LOC104228864, LOC104228886, LOC104228896, LOC104228911, LOC104228931, LOC104228933, LOC104228938, LOC104228942, LOC104228949, LOC104228965, LOC104228978, LOC104228983, LOC104228990, LOC104229001, LOC104229005, LOC104229006, LOC104229007, LOC104229034, LOC104229038, LOC104229040,
LOC104229046, LOC104229068, LOC104229076, LOC104229081, LOC104229091, LOC104229093, LOC104229105, LOC104229110, LOC104229120, LOC104229122, LOC104229123, LOC104229125, LOC104229137, LOC104229147, LOC104229149, LOC104229150, LOC104229169, LOC104229171, LOC104229176, LOC104229182, LOC104229190, LOC104229192, LOC104229203, LOC104229228, LOC104229234,
LOC104229240, LOC104229241, LOC104229249, LOC104229255, LOC104229260, LOC104229296, LOC104229310, LOC104229313, LOC104229314, LOC104229315, LOC104229333, LOC104229343, LOC104229348, LOC104229353, LOC104229356, LOC104229358, LOC104229360, LOC104229363, LOC104229365, LOC104229366, LOC104229372, LOC104229379, LOC104229390, LOC104229391, LOC104229398,
LOC104229400, LOC104229410, LOC104229411, LOC104229424, LOC104229433, LOC104229439, LOC104229457, LOC104229462, LOC104229469, LOC104229481, LOC104229484, LOC104229488, LOC104229489, LOC104229495, LOC104229507, LOC104229511, LOC104229524, LOC104229535, LOC104229539, LOC104229544, LOC104229555, LOC104229556, LOC104229558, LOC104229559, LOC104229563,
LOC104229569, LOC104229586, LOC104229590, LOC104229595, LOC104229600, LOC104229642, LOC104229644, LOC104229649, LOC104229660, LOC104229668, LOC104229669, LOC104229673, LOC104229681, LOC104229691, LOC104229703, LOC104229705, LOC104229714, LOC104229720, LOC104229725, LOC104229737, LOC104229738, LOC104229754, LOC104229765, LOC104229769, LOC104229775,
LOC104229788, LOC104229792, LOC104229819, LOC104229833, LOC104229844, LOC104229855, LOC104229856, LOC104229857, LOC104229863, LOC104229864, LOC104229867, LOC104229868, LOC104229869, LOC104229870, LOC104229873, LOC104229894, LOC104229895, LOC104229905, LOC104229927, LOC104229928, LOC104229930, LOC104229934, LOC104229953, LOC104229959, LOC104229960,
LOC104229961, LOC104229969, LOC104229974, LOC104229981, LOC104229991, LOC104229993, LOC104229994, LOC104230008, LOC104230021, LOC104230023, LOC104230036, LOC104230041, LOC104230046, LOC104230052, LOC104230053, LOC104230055, LOC104230079, LOC104230086, LOC104230088, LOC104230096, LOC104230098, LOC104230108, LOC104230114, LOC104230117, LOC104230136

Regulon: LOC104212503 targets
